MapMan bin: RNA processing > RNA 3'-end processing > mRNA polyadenylation > Cleavage and Polyadenylation Specificity Factor (CPSF) complex > component CPSF160/Yhh1
Species: Actinidia chinensis
Database: MapMan bin assignment (PLAZA 5.0)
Identifier: 16.3.1.2.1
Parent bin: RNA processing > RNA 3'-end processing > mRNA polyadenylation > Cleavage and Polyadenylation Specificity Factor (CPSF) complex

Genes assigned to this bin (1):
- Actinidia25041
